DTDP-L-rhamnose biosynthesis in Prevotella veroralis F0319

Class: Carbohydrate biosynthesis. Proteins placed by automatic annotation (unreviewed entries).

Member: dTDP-4-dehydrorhamnose 3,5-epimerase (EC 5.1.3.13). Genes: rfbC (HMPREF0973_00192, C9MKR8)
  dTDP-4-dehydro-6-deoxy-alpha-D-glucose = dTDP-4-dehydro-beta-L-rhamnose [RHEA:16969]
Member: dTDP-4-dehydrorhamnose reductase (EC 1.1.1.133). Genes: rfbD (HMPREF0973_01619, C9MPS8)
  dTDP-beta-L-rhamnose + NADP(+) = dTDP-4-dehydro-beta-L-rhamnose + NADPH + H(+) [RHEA:21796]
